One subsystem of AGORA2 Lactobacillus ingluviei str Autruche 4, a genome-scale metabolic model of Lactobacillus ingluviei str Autruche 4, version 2.01: 3 reactions and 6 genes.
Reactions are grouped by the subsystem they have in other AGORA2 strains.

- N(2)-acetyl-L-ornithine + H2O ⇌ Acetate + Ornithine in the cytoplasm. Acetylornithine deacetylase, reversible (EC 3.5.1.14, 3.5.1.16), encoded by BN54_RS06815 or BN54_RS05180 or BN54_RS09130 or BN54_RS05240 or BN54_RS07690. MetaNetX MNXR30607.
- Carbamoyl phosphate + Ornithine ⇌ L-citrulline + H+ + phosphate in the cytoplasm. ornithine carbamoyltransferase (EC 2.1.3.3), encoded by BN54_RS09605. MetaNetX MNXR51003.
- L-Glutamate 5-semialdehyde → 1-Pyrroline-5-carboxylate + H2O + H+ in the cytoplasm. L-Glutamate 5-Semialdehyde Dehydratase (Spontaneous), no gene assigned. Rhea 28237; KEGG R03314; MetaNetX MNXR99897.

Subsystem: Urea cycle